Vitamin B6 metabolism in Burkholderia cenocepacia MC0 3
Subsystem of AGORA2 Burkholderia cenocepacia MC0 3, a genome-scale metabolic model of Burkholderia cenocepacia MC0 3, version 2.01. It holds 18 reactions and 42 genes.

- D-Erythrose 4-phosphate + Water + Nicotinamide adenine dinucleotide ⇌ 4-Phospho-D-erythronate + 2 proton + Nicotinamide adenine dinucleotide - reduced in the cytosol. Erythrose 4-phosphate dehydrogenase (EC 1.2.1.72), encoded by 406425.4.621.peg. MetaNetX MNXR1822.
- 4-Phospho-D-erythronate + Nicotinamide adenine dinucleotide ⇌ proton + Nicotinamide adenine dinucleotide - reduced + 2-Oxo-3-hydroxy-4-phosphobutanoate in the cytosol. Erythronate 4-phosphate (4per) dehydrogenase (EC 1.1.1.290), encoded by 406425.4.3094_4.peg or 406425.4.3275_4.peg or 406425.4.3321_4.peg or 406425.4.3594_4.peg or 406425.4.6168_4.peg or 406425.4.6432_4.peg or 406425.4.7078_4.peg or 406425.4.7079_4.peg. MetaNetX MNXR4160.
- L-glutamate + 2-Oxo-3-hydroxy-4-phosphobutanoate ⇌ 2-Oxoglutarate + O-Phospho-4-hydroxy-L-threonine in the cytosol. O-Phospho-4-hydroxy-L-threonine:2-oxoglutarate aminotransferase (EC 2.6.1.52), encoded by 406425.4.1031.peg. MetaNetX MNXR32039.
- Water + O-Phospho-4-hydroxy-L-threonine → 4-Hydroxy-L-threonine + hydrogenphosphate in the cytosol. 4-Hydroxy-L-threonine synthase (EC 4.2.3.1), encoded by WP_012328657.1 or BCENMC03_RS17220 or BCENMC03_RS09450. MetaNetX MNXR239.
- Nicotinamide adenine dinucleotide + O-Phospho-4-hydroxy-L-threonine ⇌ 2-Amino-3-oxo-4-phosphonooxybutyrate + proton + Nicotinamide adenine dinucleotide - reduced in the cytosol. NAD-dependent threonine 4-phosphate dehydrogenase (EC 1.1.1.262), encoded by 406425.4.2837_6.peg or 406425.4.4286_7.peg or 406425.4.5682_6.peg. MetaNetX MNXR85368.
- 2-Amino-3-oxo-4-phosphonooxybutyrate + proton → 3-Amino-2-oxopropyl phosphate + Carbon dioxide in the cytosol. 4-hydroxythreonine-4-phosphate dehydrogenase (EC 1.1.1.262), encoded by WP_012338981.1 or BCENMC03_RS34705 or BCENMC03_RS13865 or BCENMC03_RS22045 or WP_012329201.1 or BCENMC03_RS34700. MetaNetX MNXR85587.
- 3-Amino-2-oxopropyl phosphate + 1-deoxy-D-xylulose 5-phosphate → 2 Water + proton + Pyridoxine 5-phosphate + hydrogenphosphate in the cytosol. pyridoxine 5-phosphate synthase (EC 2.6.99.2), encoded by 406425.4.1127.peg. MetaNetX MNXR8716.
- O2 + Pyridoxine 5-phosphate → Hydrogen peroxide + Pyridoxal 5-phosphate in the cytosol. Pyridoxine 5-Phosphate Oxidase (EC 1.4.3.5), encoded by 406425.4.2692.peg. MetaNetX MNXR4138.
- Water + Pyridoxal 5-phosphate → hydrogenphosphate + Pyridoxal in the cytosol. Pyridoxal 5-Phosphate Phosphatase (EC 3.1.3.74), encoded by 406425.4.3238_15.peg. Rhea 20536; KEGG R00173; MetaNetX MNXR103368.
- Nicotinamide adenine dinucleotide + Pyridoxal ⇌ 4-Pyridoxolactone + proton + Nicotinamide adenine dinucleotide - reduced in the cytosol. Pyridoxal:NAD+ 4-oxidoreductase, encoded by WP_012337056.1.
- Water + O2 + Pyridoxal → 4-pyridoxate + Hydrogen peroxide in the cytosol. Pyridoxal Dehydrogenase (EC 1.2.3.8), encoded by (WP_012339953.1 or WP_011549038.1 or WP_012339699.1) or WP_012337339.1. MetaNetX MNXR103360.
- ATP + Pyridoxal → ADP + proton + Pyridoxal 5-phosphate in the cytosol. Pyridoxal Kinase (EC 2.7.1.35), encoded by 406425.4.1173_11.peg. Rhea 10227; KEGG R00174; MetaNetX MNXR103361.
- Nicotinamide adenine dinucleotide + Pyridoxine 5-phosphate → proton + Nicotinamide adenine dinucleotide - reduced + Pyridoxal 5-phosphate in the cytosol. pyridoxine 5-phosphate oxidase (anaerboic (EC 1.4.3.5), no gene assigned.
- Nicotinamide adenine dinucleotide + O-Phospho-4-hydroxy-L-threonine ⇌ 3-Amino-2-oxopropyl phosphate + Carbon dioxide + Nicotinamide adenine dinucleotide - reduced in the cytosol. 4-(phosphonooxy)threonine:NAD oxidoreductase, encoded by BCENMC03_RS13865 or WP_012338981.1 or BCENMC03_RS34705 or BCENMC03_RS22045 or WP_012329201.1 or BCENMC03_RS34700.
- 5-Pyridoxate + Nicotinamide adenine dinucleotide phosphate - reduced + O2 → 2-(Hydroxymethyl)-3-(acetamidomethylene)succinate + Nicotinamide adenine dinucleotide phosphate in the cytosol. 5-pyridoxate,NADPH:oxygen oxidoreductase (decyclizing), encoded by WP_012339430.1.
- ATP + Pyridoxamine → ADP + proton + Pyridoxamine 5-phosphate in the cytosol. Pyridoxamine Kinase (EC 2.7.1.35), encoded by (BCENMC03_RS05830 or WP_006476452.1) or (BCENMC03_RS18520 or WP_011548158.1). Rhea 25107; KEGG R02493; MetaNetX MNXR103357.
- Water + O2 + Pyridoxamine 5-phosphate → Hydrogen peroxide + Ammonium + Pyridoxal 5-phosphate in the cytosol. Pyridoxamine 5-Phosphate Oxidase (EC 1.4.3.5), encoded by BCENMC03_RS20285 or WP_041492043.1 or WP_012338599.1 or WP_012338752.1 or WP_012327717.1 or BCENMC03_RS13150. MetaNetX MNXR84084.
- ATP + Pyridoxine → ADP + proton + Pyridoxine 5-phosphate in the cytosol. Pyridoxine Kinase (EC 2.7.1.35), encoded by (BCENMC03_RS05830 or WP_006476452.1) or (WP_011548158.1 or BCENMC03_RS18520). Rhea 25111; KEGG R01909; MetaNetX MNXR103362.